A KEGG organism pathway
Organism: Deinococcus radiophilus (Prokaryotes > Bacteria > Deinococcota > Deinococcus)
Projected from a reference pathway through KEGG orthologs, so not all of it need apply to this organism.

Reaction sequence 1 (genes listed for only part of it):
Step 1: UDP-N-acetyl-alpha-D-glucosamine => UDP-N-acetyl-2-amino-2-deoxy-D-glucuronate. UDP-N-acetyl-alpha-D-glucosamine + 2 NAD+ + H2O <=> UDP-N-acetyl-2-amino-2-deoxy-D-glucuronate + 2 NADH + 2 H+ (R00421, EC 1.1.1.136). Catalysed by UDP-N-acetyl-D-glucosamine dehydrogenase: LMT64_11960.
Step 2: UDP-N-acetyl-2-amino-2-deoxy-D-glucuronate => UDP-2-acetamido-2-deoxy-alpha-D-ribo-hex-3-uluronate. UDP-N-acetyl-2-amino-2-deoxy-D-glucuronate + NAD+ <=> UDP-2-acetamido-2-deoxy-alpha-D-ribo-hex-3-uluronate + NADH + H+ (R10140, EC 1.1.1.335). Catalysed by UDP-N-acetyl-2-amino-2-deoxyglucuronate dehydrogenase: LMT64_11840.
Step 3: UDP-2-acetamido-2-deoxy-alpha-D-ribo-hex-3-uluronate => UDP-2-acetamido-3-amino-2,3-dideoxy-alpha-D-glucuronate. Reaction R10141. No gene is listed for this step.
Step 4: UDP-2-acetamido-3-amino-2,3-dideoxy-alpha-D-glucuronate => UDP-2,3-diacetamido-2,3-dideoxy-alpha-D-glucuronate. Acetyl-CoA + UDP-2-acetamido-3-amino-2,3-dideoxy-alpha-D-glucuronate <=> CoA + UDP-2,3-diacetamido-2,3-dideoxy-alpha-D-glucuronate (R10100, EC 2.3.1.201). Catalysed by UDP-2-acetamido-3-amino-2,3-dideoxy-glucuronate N-acetyltransferase: LMT64_11845.
Step 5: UDP-2,3-diacetamido-2,3-dideoxy-alpha-D-glucuronate <=> UDP-2,3-diacetamido-2,3-dideoxy-alpha-D-mannuronate (R09600, EC 5.1.3.23). Catalysed by UDP-GlcNAc3NAcA epimerase: wecB (LMT64_11870).

Further reactions:
- D-Glucose 1-phosphate => dTDP-glucose. dTTP + D-Glucose 1-phosphate <=> Diphosphate + dTDP-glucose (R02328, EC 2.7.7.24). Catalysed by glucose-1-phosphate thymidylyltransferase: LMT64_09450.
- UDP-N-acetyl-alpha-D-glucosamine <=> UDP-N-acetyl-D-mannosamine (R00420, EC 5.1.3.14). Catalysed by UDP-N-acetylglucosamine 2-epimerase (non-hydrolysing): wecB (LMT64_04140).
- N-Acetyl-alpha-D-glucosamine 1-phosphate => UDP-N-acetyl-alpha-D-glucosamine. UTP + N-Acetyl-alpha-D-glucosamine 1-phosphate <=> Diphosphate + UDP-N-acetyl-alpha-D-glucosamine (R00416, EC 2.7.7.23). Catalysed by bifunctional UDP-N-acetylglucosamine pyrophosphorylase / glucosamine-1-phosphate N-acetyltransferase: glmU (LMT64_02170).

This pathway is O-Antigen nucleotide sugar biosynthesis - Deinococcus radiophilus.
KEGG pathway drd00541
Class: Metabolism > Glycan biosynthesis and metabolism
